Organism: Photorhabdus aegyptia. Proteins placed by automatic annotation (unreviewed entries).

Member: 3-carboxyethylcatechol 2,3-dioxygenase (EC 1.13.11.16). Genes: mhpB (BA1DRAFT_00377, A0A022PQF1)
  3-(2,3-dihydroxyphenyl)propanoate + O2 = (2Z,4E)-2-hydroxy-6-oxonona-2,4-dienedioate + H(+) [RHEA:23840]
  (2E)-3-(2,3-dihydroxyphenyl)prop-2-enoate + O2 = (2Z,4E,7E)-2-hydroxy-6-oxonona-2,4,7-trienedioate + H(+) [RHEA:25054]

Pathway: 3-phenylpropanoate degradation (aromatic compound metabolism) in Photorhabdus aegyptia.
